Organism: Massilia horti. Proteins placed by automatic annotation (unreviewed entries).

Sub-pathway: FMN from riboflavin (ATP route)
Step 1 of 1: riboflavin kinase (EC 2.7.1.26); FAD synthase (EC 2.7.7.2). Genes: E4O92_16205 (A0A4Y9SV22)
  riboflavin + ATP = FMN + ADP + H(+) [RHEA:14357]
  FMN + ATP + H(+) = FAD + diphosphate [RHEA:17237]

Pathway: FMN biosynthesis (cofactor biosynthesis) in Massilia horti.
